L-proline biosynthesis in Penicillium digitatum PHI26

Class: Amino-acid biosynthesis. Proteins placed by automatic annotation (unreviewed entries).

Sub-pathway: L-glutamate 5-semialdehyde from L-glutamate
Step 2 of 2: glutamate-5-semialdehyde dehydrogenase (EC 1.2.1.41). Genes: PDIG_55250 (K9FQJ4)
  L-glutamate 5-semialdehyde + phosphate + NADP(+) = L-glutamyl 5-phosphate + NADPH + H(+) [RHEA:19541]

Sub-pathway: L-glutamate 5-semialdehyde from L-ornithine
Step 1 of 1: ornithine aminotransferase (EC 2.6.1.13). Genes: PDIG_63070 (K9FM50)
  a 2-oxocarboxylate + L-ornithine = L-glutamate 5-semialdehyde + an L-alpha-amino acid [RHEA:13877]

Sub-pathway: L-proline from L-glutamate 5-semialdehyde
Step 1 of 1: pyrroline-5-carboxylate reductase (EC 1.5.1.2). Genes: PDIG_68490 (K9FGE7)
  L-proline + NADP(+) = (S)-1-pyrroline-5-carboxylate + NADPH + 2 H(+) [RHEA:14109]
